AGT
Organism: Homo sapiens
Evidence: text mining, prediction, high-throughput screens or automatic expansion of pathway diagrams; not curated as such by hand
Identifier: P01019
Protein name: Angiotensinogen

Text-mined or predicted regulation:
NR0B2 (Nuclear receptor subfamily 0 group B member 2) represses transcription of AGT [ExTRI, GEREDB; PMID 14672953, 19887897]
HNF4G (Hepatocyte nuclear factor 4-gamma) induces transcription of AGT [ENCODE-proximal, GEREDB, ReMap, DoRothEA confidence D; PMID 10574924]
KAT7 (Histone acetyltransferase KAT7) induces transcription of AGT [ExTRI; PMID 11923478]
NCOA1 (Nuclear receptor coactivator 1) induces transcription of AGT [ExTRI; PMID 17495236]
NR3C2 (Mineralocorticoid receptor) induces transcription of AGT [GEREDB; PMID 16179584]
VDR (Vitamin D3 receptor) represses transcription of AGT [GEREDB; PMID 19008907]
Transcription factors without a cited paper, each regulates transcription of AGT: ATF1, NFIC [RegNetwork, TRED, DoRothEA confidence D]; CCNT2, CEBPB, E2F6, GATA1, GATA2, HDAC2, MAX, MYC, REST, SPI1, TAL1, YY1 [ENCODE-distal]; CTCF, ESR1, MITF, TFAP2C [PAZAR, DoRothEA confidence D]; EGR1 [ENCODE-distal, PAZAR, DoRothEA confidence D]; EP300 [ENCODE-distal, ENCODE-proximal]; HHEX, MYBL2, SOX13 [ReMap, DoRothEA confidence D]; RXRA, TCF4 [ENCODE-proximal]